RNA processing > pre-mRNA splicing > U2-type-intron-specific major spliceosome > U5 small nuclear ribonucleoprotein particle (snRNP)
Lotus japonicus, MapMan bin assignment (PLAZA 5.0)

Identifier: 16.2.1.4
Parent bin: RNA processing > pre-mRNA splicing > U2-type-intron-specific major spliceosome
Child terms with annotated genes: RNA processing > pre-mRNA splicing > U2-type-intron-specific major spliceosome > U5 small nuclear ribonucleoprotein particle (snRNP) > protein factor (U5-15kDa/YLS8) (2); RNA processing > pre-mRNA splicing > U2-type-intron-specific major spliceosome > U5 small nuclear ribonucleoprotein particle (snRNP) > protein factor (SNU114/U5-116kDa) (1); RNA processing > pre-mRNA splicing > U2-type-intron-specific major spliceosome > U5 small nuclear ribonucleoprotein particle (snRNP) > protein factor (snRNP40/U5-40kDa) (1); RNA processing > pre-mRNA splicing > U2-type-intron-specific major spliceosome > U5 small nuclear ribonucleoprotein particle (snRNP) > protein factor (PRPF8/SUS2) (1); RNA processing > pre-mRNA splicing > U2-type-intron-specific major spliceosome > U5 small nuclear ribonucleoprotein particle (snRNP) > protein factor (PRPF6/PRP1/STA1) (2)

RNA processing > pre-mRNA splicing > U2-type-intron-specific major spliceosome > U5 small nuclear ribonucleoprotein particle (snRNP) > protein factor (U5-15kDa/YLS8) (2):
Lj1g0020348, Lj6g0020369

RNA processing > pre-mRNA splicing > U2-type-intron-specific major spliceosome > U5 small nuclear ribonucleoprotein particle (snRNP) > protein factor (SNU114/U5-116kDa) (1):
- Lj4g0000935

RNA processing > pre-mRNA splicing > U2-type-intron-specific major spliceosome > U5 small nuclear ribonucleoprotein particle (snRNP) > protein factor (snRNP40/U5-40kDa) (1):
Lj1g0017737

RNA processing > pre-mRNA splicing > U2-type-intron-specific major spliceosome > U5 small nuclear ribonucleoprotein particle (snRNP) > protein factor (PRPF8/SUS2) (1):
- Lj3g0016754

RNA processing > pre-mRNA splicing > U2-type-intron-specific major spliceosome > U5 small nuclear ribonucleoprotein particle (snRNP) > protein factor (PRPF6/PRP1/STA1) (2):
Lj1g0006616, Lj3g0008565
